L-serine biosynthesis in Rhodococcus koreensis

Class: Amino-acid biosynthesis. Proteins placed by automatic annotation (unreviewed entries).

Sub-pathway: L-serine from 3-phospho-D-glycerate
Step 1 of 3: phosphoglycerate dehydrogenase (EC 1.1.1.95); 2-oxoglutarate reductase (EC 1.1.1.399). Genes: SAMN04490239_2375 (A0A1H4NP51)
  (2R)-3-phosphoglycerate + NAD(+) = 3-phosphooxypyruvate + NADH + H(+) [RHEA:12641]
  (R)-2-hydroxyglutarate + NAD(+) = 2-oxoglutarate + NADH + H(+) [RHEA:49612]
Step 2 of 3: phosphoserine transaminase (EC 2.6.1.52). Genes: serC (SAMN04490239_3966, A0A1H4S8S0)
  O-phospho-L-serine + 2-oxoglutarate = 3-phosphooxypyruvate + L-glutamate [RHEA:14329]
  4-(phosphooxy)-L-threonine + 2-oxoglutarate = (R)-3-hydroxy-2-oxo-4-phosphooxybutanoate + L-glutamate [RHEA:16573]
Step 3 of 3: phosphoserine phosphatase (EC 3.1.3.3). Genes: SAMN04490239_2417 (A0A1H4NS16)
  O-phospho-D-serine + H2O = D-serine + phosphate [RHEA:24873]
  O-phospho-L-serine + H2O = L-serine + phosphate [RHEA:21208]
